Carbohydrate-active enzymes of one genome, by CAZy family (locus or protein name [GenBank protein]).
Glycoside Hydrolases (GH) in 40 proteins; GlycosylTransferases (GT) in 60 proteins; Carbohydrate Esterases (CE) in 9 proteins; Carbohydrate-Binding Modules (CBM) in 8 proteins

GH1 (2): JXX30_13585 [QSE43718.1]; JXX30_16255 [QSE44130.1]
GH2 (1): JXX30_20450 [QSE39705.1]
GH3 (2): JXX30_18005 [QSE39284.1]; JXX30_05360 [QSE42212.1]
GH5 (2): JXX30_27295 [QSE40966.1]; JXX30_12650 [QSE43542.1]
GH13 (3): JXX30_16515 (TreY) [QSE39010.1]; JXX30_18105 [QSE39299.1]; JXX30_18430 [QSE39352.1]
GH15 (2): JXX30_03720 (OtsB) [QSE41924.1]; JXX30_17750 [QSE39234.1]
GH25 (1): JXX30_28620 [QSE41205.1]
GH39 (3): JXX30_20415 [QSE39698.1]; JXX30_20410 [QSE39697.1]; JXX30_05625 (fragment) [QSE42262.1]
GH43 (1): JXX30_01550 [QSE41545.1]
GH57 (1): JXX30_11325 [QSE44050.1]
GH63 (1): JXX30_28625 [QSE41206.1]
GH71 (1): JXX30_03795 [QSE43932.1]
GH76 (1): JXX30_06895 [QSE42499.1]
GH183 (3): JXX30_26225 [QSE40771.1]; JXX30_26185 [QSE40765.1]; JXX30_18190 [QSE44158.1]
GH184 (1): JXX30_29355 [QSE44351.1]
GHnc (9): JXX30_19940 [QSE39617.1]; JXX30_20240 [QSE39671.1]; JXX30_04290 [QSE42027.1]; JXX30_20360 [QSE39690.1]; JXX30_19695 [QSE44182.1]; JXX30_22125 [QSE40018.1]; JXX30_10895 [QSE43230.1]; JXX30_19700 [QSE39576.1]; JXX30_06385 [QSE42405.1]
GHnc+CBM50 (2): JXX30_26495 [QSE40822.1]; JXX30_13870 [QSE44088.1]
GT1 (2): JXX30_13040 [QSE43613.1]; JXX30_05035 [QSE42157.1]
GT2 (17): JXX30_06425 [QSE42413.1]; JXX30_01895 [QSE41604.1]; JXX30_01465 [QSE41530.1]; JXX30_10475 [QSE43155.1]; JXX30_06475 [QSE42421.1]; JXX30_11735 [QSE43376.1]; JXX30_23895 [QSE40342.1]; JXX30_09000 [QSE44009.1]; JXX30_09100 [QSE42905.1]; JXX30_06400 [QSE42408.1]; JXX30_17485 [QSE39183.1]; JXX30_01405 [QSE41520.1]; JXX30_04790 [QSE42115.1]; JXX30_01450 [QSE41527.1]; JXX30_08905 (MftF) [QSE42871.1]; JXX30_01435 [QSE43893.1]; JXX30_01230 [QSE43886.1]
GT4 (15): JXX30_20395 (fragment) [QSE44199.1]; JXX30_19740 (GlgA) [QSE39582.1]; JXX30_20380 [QSE39693.1]; JXX30_01860 [QSE41597.1]; JXX30_05310 [QSE42204.1]; JXX30_08390 [QSE42779.1]; JXX30_16900 [QSE39082.1]; JXX30_06465 [QSE42419.1]; JXX30_06480 [QSE42422.1]; JXX30_01870 [QSE41599.1]; JXX30_13650 [QSE43724.1]; JXX30_07775 [QSE42662.1]; JXX30_07950 (MshA) [QSE43996.1]; JXX30_20405 (fragment) [QSE44200.1]; JXX30_11320 [QSE43304.1]
GT20 (2): JXX30_04620 [QSE42088.1]; JXX30_06295 [QSE42388.1]
GT26 (2): JXX30_06485 [QSE42423.1]; JXX30_06420 [QSE42412.1]
GT28 (1): JXX30_16740 (MurG) [QSE39051.1]
GT35 (1): JXX30_18425 (GlgP) [QSE39351.1]
GT39 (1): JXX30_20790 [QSE39769.1]
GT51 (4): JXX30_28290 [QSE41144.1]; JXX30_27995 [QSE44305.1]; JXX30_11880 (fragment) [QSE43403.1]; JXX30_02485 [QSE43910.1]
GT53 (3): JXX30_01305 [QSE43888.1]; JXX30_16250 [QSE44129.1]; JXX30_01300 [QSE41503.1]
GT81 (1): JXX30_19765 [QSE39587.1]
GT85 (1): JXX30_01340 [QSE41509.1]
GT87 (3): JXX30_02030 [QSE41623.1]; JXX30_08750 [QSE42841.1]; JXX30_14150 [QSE43814.1]
GT89 (1): JXX30_01245 [QSE43887.1]
GT94 (1): JXX30_01880 [QSE41601.1]
GT119 (3): JXX30_16745 (FtsW) [QSE39052.1]; JXX30_22760 (FtsW) [QSE44225.1]; JXX30_00160 [QSE41293.1]
GTnc (2): JXX30_06200 [QSE42369.1]; JXX30_06430 [QSE42414.1]
CE1 (4): JXX30_01255 [QSE41494.1]; JXX30_17135 [QSE39123.1]; JXX30_25915 [QSE40717.1]; JXX30_01250 [QSE41493.1]
CE4 (1): JXX30_22710 (PuuE) [QSE40127.1]
CE9 (2): JXX30_18785 [QSE39415.1]; JXX30_04535 [QSE42072.1]
CE14 (2): JXX30_20225 (McA) [QSE44193.1]; JXX30_19885 (MshB) [QSE39608.1]
CBM48+GH13 (4): JXX30_11275 (GlgX) [QSE43295.1]; JXX30_18435 (GlgB) [QSE39353.1]; JXX30_16510 (GlgX) [QSE39009.1]; JXX30_16600 (TreZ) [QSE39026.1]
CBM50 (2): JXX30_06050 [QSE43970.1]; JXX30_18990 [QSE39455.1]

The entry described above is Rhodococcus erythropolis R85.